Organism: Ecytonucleospora hepatopenaei. Proteins placed by automatic annotation (unreviewed entries).

Other members. Genes: ISU1 (EHP00_1003, A0A1W0E648)

Pathway: iron-sulfur cluster biosynthesis (cofactor biosynthesis) in Ecytonucleospora hepatopenaei.
